A KEGG organism pathway
Organism: Aeromonas simiae (Prokaryotes > Bacteria > other Gammaproteobacteria > Aeromonas)
The steps and any description are KEGG's general ones. This genome's genes are matched to them by orthology.

Reaction sequence 1 (genes listed for only part of it):
(1) D-Glucose 1-phosphate => dTDP-glucose. Reaction R02328. No gene is listed for this step.
(2) dTDP-glucose => dTDP-4-oxo-6-deoxy-D-glucose. dTDP-glucose <=> dTDP-4-oxo-6-deoxy-D-glucose + H2O (R06513, EC 4.2.1.46). Catalysed by dTDP-glucose 4,6-dehydratase: rfbB (FE240_10100).
(3) dTDP-4-oxo-6-deoxy-D-glucose <=> dTDP-4-dehydro-beta-L-rhamnose (R06514, EC 5.1.3.13). Catalysed by dTDP-4-dehydrorhamnose 3,5-epimerase: rfbC (FE240_10010).
(4) dTDP-4-dehydro-beta-L-rhamnose => dTDP-L-rhamnose. dTDP-L-rhamnose + NADP+ <=> dTDP-4-dehydro-beta-L-rhamnose + NADPH + H+ (R02777, EC 1.1.1.133). Catalysed by dTDP-4-dehydrorhamnose reductase: rfbD (FE240_10015).

The pathway described above: Polyketide sugar unit biosynthesis - Aeromonas simiae
KEGG pathway asim00523
Class: Metabolism > Metabolism of terpenoids and polyketides
